Organism: Selaginella moellendorffii
Source: MapMan bin assignment (PLAZA 5.0)

Light-dependent (1):
SMO356G0456

Light-dependent chaperone (2):
SMO141G0224, SMO140G0033

Light-independent complex (3):
SMO086G0007, SMO086G0015, SMO086G0060

MapMan bin: Coenzyme metabolism > chlorophyll metabolism > chlorophyll biosynthesis > protochlorophyllide oxidoreductase (POR) activities
Identifier: 7.13.1.4
Parent bin: Coenzyme metabolism > chlorophyll metabolism > chlorophyll biosynthesis
Child terms with annotated genes: Coenzyme metabolism > chlorophyll metabolism > chlorophyll biosynthesis > protochlorophyllide oxidoreductase (POR) activities > light-dependent POR (1); Coenzyme metabolism > chlorophyll metabolism > chlorophyll biosynthesis > protochlorophyllide oxidoreductase (POR) activities > light-dependent POR chaperone (CPP1) (2); Coenzyme metabolism > chlorophyll metabolism > chlorophyll biosynthesis > protochlorophyllide oxidoreductase (POR) activities > light-independent POR complex (3)
